MapMan bin: Carbohydrate metabolism > sucrose metabolism > degradation > invertase activities > acid beta-fructofuranosidase (CWIN)
Species: Trochodendron aralioides
Database: MapMan bin assignment (PLAZA 5.0)
Identifier: 3.1.4.1.1
Parent bin: Carbohydrate metabolism > sucrose metabolism > degradation > invertase activities

Genes assigned to this bin (5):
- TAR369G0260
- TAR383G0093
- TAR383G0662
- TAR633G1502
- TAR636G2760
